NAD(+) biosynthesis in Albimonas donghaensis

Class: Cofactor biosynthesis. Proteins placed by automatic annotation (unreviewed entries).

Sub-pathway: iminoaspartate from L-aspartate (dehydrogenase route)
Step 1 of 1: aspartate dehydrogenase (EC 1.4.1.21). Genes: nadX (SAMN05444336_101540, A0A1H2S469)
  L-aspartate + NADP(+) + H2O = oxaloacetate + NH4(+) + NADPH + H(+) [RHEA:11784]
  L-aspartate + NAD(+) + H2O = oxaloacetate + NH4(+) + NADH + H(+) [RHEA:11788]

Sub-pathway: nicotinate D-ribonucleotide from nicotinate
Step 1 of 1: nicotinate phosphoribosyltransferase (EC 6.3.4.21). Genes: pncB (SAMN05444336_10287, A0A1H2VJ54)
  5-phospho-alpha-D-ribose 1-diphosphate + nicotinate + ATP + H2O = nicotinate beta-D-ribonucleotide + ADP + phosphate + diphosphate [RHEA:36163]

Sub-pathway: deamido-NAD(+) from nicotinate D-ribonucleotide
Step 1 of 1: nicotinate-nucleotide adenylyltransferase (EC 2.7.7.18). Genes: nadD (SAMN05444336_104306, A0A1H3AT85)
  nicotinate beta-D-ribonucleotide + ATP + H(+) = deamido-NAD(+) + diphosphate [RHEA:22860]

Sub-pathway: NAD(+) from deamido-NAD(+) (L-Gln route)
Step 1 of 1: NAD(+) synthase (glutamine-hydrolyzing) (EC 6.3.5.1). Genes: nadE (SAMN05444336_101824, A0A1H2SY76)
  deamido-NAD(+) + L-glutamine + ATP + H2O = L-glutamate + AMP + diphosphate + NAD(+) + H(+) [RHEA:24384]
